Asparagine biosynthesis in Acetobacterium woodii DSM 1030

Genome GCF_000247605.1 (Clostridia); 1 of 2 orthologous groups present.

- AsnB, Asparagine synthetase B (glutamine-hydrolyzing) (COG0367; EC 6.3.5.4): AWO_RS03645 (WP_014355115.1, 298 aa)
  L-aspartate + L-glutamine + ATP + H2O = L-asparagine + L-glutamate + AMP + diphosphate + H(+)
Not found in this genome: AsnA (COG2502)
